Tetrahydrofolate interconversion in Vibrio quintilis

Class: One-carbon metabolism. Proteins placed by automatic annotation (unreviewed entries).

Member: glycine hydroxymethyltransferase (EC 2.1.2.1). Genes: glyA (VQ7734_03784, A0A1M7YZJ1)
  (6R)-5,10-methylene-5,6,7,8-tetrahydrofolate + glycine + H2O = (6S)-5,6,7,8-tetrahydrofolate + L-serine [RHEA:15481]
Member: methylenetetrahydrofolate reductase (NADH) (EC 1.5.1.54); methylenetetrahydrofolate reductase [NAD(P)H] (EC 1.5.1.20). Genes: metF (VQ7734_04175, A0A1M7Z0N8)
  (6S)-5-methyl-5,6,7,8-tetrahydrofolate + NAD(+) = (6R)-5,10-methylene-5,6,7,8-tetrahydrofolate + NADH + H(+) [RHEA:19821]
Member: methylenetetrahydrofolate dehydrogenase (NADP(+)) (EC 1.5.1.5); methenyltetrahydrofolate cyclohydrolase (EC 3.5.4.9). Genes: folD (VQ7734_04089, A0A1M7Z046)
  (6R)-5,10-methylene-5,6,7,8-tetrahydrofolate + NADP(+) = (6R)-5,10-methenyltetrahydrofolate + NADPH [RHEA:22812]
  (6R)-5,10-methenyltetrahydrofolate + H2O = (6R)-10-formyltetrahydrofolate + H(+) [RHEA:23700]
